A KEGG organism pathway
Organism: Natranaerobius thermophilus (Prokaryotes > Bacteria > Clostridia > Natranaerobius)
Derived from the reference map by orthology, which does not show that the pathway is active here.

Reactions:
* alpha-Aminopropiononitrile => Alanine. alpha-Aminopropiononitrile + 2 H2O <=> Alanine + Ammonia (R03542, EC 3.5.5.1). Catalysed by nitrilase: Nther_1072.
* gamma-Amino-gamma-cyanobutanoate => Glutamate. gamma-Amino-gamma-cyanobutanoate + 2 H2O <=> Glutamate + Ammonia (R01887, EC 3.5.5.1). Catalysed by nitrilase: Nther_1072.
* L-Asparagine => L-Aspartate. L-Asparagine + H2O <=> L-Aspartate + Ammonia (R00485, EC 3.5.1.1). Catalysed by L-asparaginase: Nther_2650.
* 3-Cyano-L-alanine => gamma-Glutamyl-beta-cyanoalanine. 3-Cyano-L-alanine + L-Glutamate <=> gamma-Glutamyl-beta-cyanoalanine + H2O (R03970, EC 2.3.2.2). Catalysed by gamma-glutamyltranspeptidase / glutathione hydrolase: Nther_2809.
* 3-Aminopropiononitrile => gamma-Glutamyl-beta-aminopropiononitrile. 3-Aminopropiononitrile + L-Glutamate <=> gamma-Glutamyl-beta-aminopropiononitrile + H2O (R03971, EC 2.3.2.2). Catalysed by gamma-glutamyltranspeptidase / glutathione hydrolase: Nther_2809.
* Glycine <=> L-Serine. 5,10-Methylenetetrahydrofolate + Glycine + H2O <=> Tetrahydrofolate + L-Serine (R00945, EC 2.1.2.1). Catalysed by glycine hydroxymethyltransferase: Nther_2858.

This pathway is Cyanoamino acid metabolism - Natranaerobius thermophilus.
KEGG pathway nth00460
Class: Metabolism > Metabolism of other amino acids
